Lysine metabolism in Brachymonas denitrificans DSM 15123
Subsystem of EMBL GEMs Brachymonas denitrificans DSM 15123, a genome-scale metabolic model of Brachymonas denitrificans DSM 15123. It holds 6 reactions and 4 genes.
The model file names no subsystems; reactions are grouped by the subsystem or pathway that their identifiers have in BiGG, VMH, KEGG or MetaCyc, so a group may be only a fragment of its pathway.

- L-Lysine + O2 → CO2 + H+ + H2O + 5-Aminopentanamide in the cytosol. Lysine oxygenase (EC 1.13.12.2), no gene assigned.
- H2O + 5-Aminopentanamide → 5-Aminopentanoate + Ammonia in the cytosol. APENTAMAH (EC 3.5.1.30), no gene assigned.
- 2-Oxoglutarate + 5-Aminopentanoate ⇌ L-Glutamate + 5-Oxopentanoate in the cytosol. 5-aminopentanoate:2-oxoglutarate aminotransferase (EC 2.6.1.48), encoded by WP_091813383.1.
- H2O + Nicotinamide adenine dinucleotide + 5-Oxopentanoate → 2 H+ + Nicotinamide adenine dinucleotide - reduced + Glutarate in the cytosol. Glutarate-semialdehyde:NAD+ oxidoreductase (EC 1.2.1.20), encoded by WP_091813371.1 or WP_091813445.1.
- ATP + Coenzyme A + Glutarate → ADP + Phosphate + Glutaryl-CoA in the cytosol. Glutaryl-CoA synthetase (EC 6.2.1.6), no gene assigned.
- Flavin adenine dinucleotide oxidized + H+ + Glutaryl-CoA → Crotonoyl-CoA + CO2 + Flavin adenine dinucleotide reduced in the cytosol. Glutaryl-CoA dehydrogenase (citosol) (EC 1.3.99.7), encoded by WP_091813511.1.